Glycolysis / Gluconeogenesis - Caldicellulosiruptor bescii
KEGG pathway ate00010
Organism: Caldicellulosiruptor bescii (Prokaryotes > Bacteria > other Bacillota > Caldicellulosiruptor)
The steps and any description are KEGG's general ones. This genome's genes are matched to them by orthology.
Class: Metabolism > Carbohydrate metabolism

Glycolysis is the process of converting glucose into pyruvate and generating small amounts of ATP (energy) and NADH (reducing power). It is a central pathway that produces important precursor metabolites: six-carbon compounds of glucose-6P and fructose-6P and three-carbon compounds of glycerone-P, glyceraldehyde-3P, glycerate-3P, phosphoenolpyruvate, and pyruvate. Acetyl-CoA, another important precursor metabolite, is produced by oxidative decarboxylation of pyruvate. When the enzyme genes of this pathway are examined in completely sequenced genomes, the reaction steps of three-carbon compounds from glycerone-P to pyruvate form a conserved core module, which is found in almost all organisms and which sometimes contains operon structures in bacterial genomes. Gluconeogenesis is a synthesis pathway of glucose from noncarbohydrate precursors. It is essentially a reversal of glycolysis with minor variations of alternative paths.

## Glycolysis (Embden-Meyerhof pathway), glucose => pyruvate (module M00001, complete in this genome)
(1) alpha-D-Glucose => alpha-D-Glucose 6-phosphate. ATP + alpha-D-Glucose <=> ADP + alpha-D-Glucose 6-phosphate (R01786, EC 2.7.1.2). Catalysed by glucokinase: Athe_0552.
(2) alpha-D-Glucose 6-phosphate <=> D-Fructose 6-phosphate (R13199, EC 5.3.1.9). Catalysed by glucose/mannose-6-phosphate isomerase: Athe_0619.
(3) D-Fructose 6-phosphate => D-Fructose 1,6-bisphosphate. ATP + D-Fructose 6-phosphate <=> ADP + D-Fructose 1,6-bisphosphate (R00756, EC 2.7.1.11). Catalysed by 6-phosphofructokinase 1: Athe_1265; ATP-dependent phosphofructokinase / diphosphate-dependent phosphofructokinase: Athe_1824.
(4) D-Fructose 1,6-bisphosphate <=> Glycerone phosphate + D-Glyceraldehyde 3-phosphate (R01068, EC 4.1.2.13). Catalysed by fructose-bisphosphate aldolase, class II: Athe_0621, Athe_1995, Athe_2390.
(5) Glycerone phosphate <=> D-Glyceraldehyde 3-phosphate. D-Glyceraldehyde 3-phosphate <=> Glycerone phosphate (R01015, EC 5.3.1.1). Catalysed by triosephosphate isomerase (TIM): Athe_1405.
(6) D-Glyceraldehyde 3-phosphate <=> 3-Phospho-D-glyceroyl phosphate. D-Glyceraldehyde 3-phosphate + Orthophosphate + NAD+ <=> 3-Phospho-D-glyceroyl phosphate + NADH + H+ (R01061, EC 1.2.1.12). Catalysed by glyceraldehyde 3-phosphate dehydrogenase (phosphorylating): Athe_1406.
(7) 3-Phospho-D-glyceroyl phosphate <=> 3-Phospho-D-glycerate. ATP + 3-Phospho-D-glycerate <=> ADP + 3-Phospho-D-glyceroyl phosphate (R01512, EC 2.7.2.3). Catalysed by phosphoglycerate kinase: Athe_1405.
(8) 3-Phospho-D-glycerate <=> 2-Phospho-D-glycerate. 2-Phospho-D-glycerate <=> 3-Phospho-D-glycerate (R01518, EC 5.4.2.12). Catalysed by 2,3-bisphosphoglycerate-independent phosphoglycerate mutase: Athe_1404.
(9) 2-Phospho-D-glycerate <=> Phosphoenolpyruvate. 2-Phospho-D-glycerate <=> Phosphoenolpyruvate + H2O (R00658, EC 4.2.1.11). Catalysed by enolase 1/2/3: Athe_1403.
(10) Phosphoenolpyruvate => Pyruvate. ATP + Pyruvate <=> ADP + Phosphoenolpyruvate (R00200, EC 2.7.1.40). Catalysed by pyruvate kinase: Athe_1266.

## Pyruvate oxidation, pyruvate => acetyl-CoA (module M00307, complete in this genome)
(1) Pyruvate + Thiamin diphosphate => 2-(alpha-Hydroxyethyl)thiamine diphosphate. Reaction R00014. No gene is listed for this step.
(2) 2-(alpha-Hydroxyethyl)thiamine diphosphate + Enzyme N6-(lipoyl)lysine => [Dihydrolipoyllysine-residue acetyltransferase] S-acetyldihydrolipoyllysine + Thiamin diphosphate. Reaction R03270. No gene is listed for this step.
(3) [Dihydrolipoyllysine-residue acetyltransferase] S-acetyldihydrolipoyllysine <=> Acetyl-CoA + Enzyme N6-(dihydrolipoyl)lysine. Acetyl-CoA + Enzyme N6-(dihydrolipoyl)lysine <=> CoA + [Dihydrolipoyllysine-residue acetyltransferase] S-acetyldihydrolipoyllysine (R02569, EC 2.3.1.12). Catalysed by pyruvate dehydrogenase E2 component (dihydrolipoyllysine-residue acetyltransferase): Athe_0702.
Alternative to steps 1-3: Pyruvate => Acetyl-CoA. Pyruvate + CoA + NAD+ <=> Acetyl-CoA + CO2 + NADH + H+ (R00209, EC 1.2.1.104). Catalysed by dihydrolipoyl dehydrogenase: Athe_0703; pyruvate dehydrogenase E2 component (dihydrolipoyllysine-residue acetyltransferase): Athe_0702. Alternatively: 2 Reduced ferredoxin + Acetyl-CoA + CO2 + 2 H+ <=> 2 Oxidized ferredoxin + Pyruvate + CoA (R01196, EC 1.2.7.1, 1.2.7.11). Catalysed by pyruvate ferredoxin oxidoreductase alpha subunit: Athe_0876, Athe_1708; pyruvate ferredoxin oxidoreductase beta subunit: Athe_0877; pyruvate ferredoxin oxidoreductase delta subunit: Athe_0875; pyruvate ferredoxin oxidoreductase gamma subunit: Athe_0874, Athe_1709; 2-oxoglutarate/2-oxoacid ferredoxin oxidoreductase subunit alpha: Athe_1096; 2-oxoglutarate/2-oxoacid ferredoxin oxidoreductase subunit beta: Athe_1097.
(4) Enzyme N6-(dihydrolipoyl)lysine <=> Enzyme N6-(lipoyl)lysine. Enzyme N6-(dihydrolipoyl)lysine + NAD+ <=> Enzyme N6-(lipoyl)lysine + NADH + H+ (R07618, EC 1.8.1.4). Catalysed by dihydrolipoyl dehydrogenase: Athe_0703.

## Gluconeogenesis, oxaloacetate => fructose-6P (module M00003, partly present)
(1) Oxaloacetate => Phosphoenolpyruvate. GTP + Oxaloacetate <=> GDP + Phosphoenolpyruvate + CO2 (R00431, EC 4.1.1.32). Catalysed by phosphoenolpyruvate carboxykinase (GTP): Athe_0393. Alternatively: ITP + Oxaloacetate <=> IDP + Phosphoenolpyruvate + CO2 (R00726, EC 4.1.1.32). Catalysed by phosphoenolpyruvate carboxykinase (GTP): Athe_0393.
(2) Phosphoenolpyruvate <=> 2-Phospho-D-glycerate. Reaction R00658 (Athe_1403), as in step 9 of module M00001.
(3) 2-Phospho-D-glycerate <=> 3-Phospho-D-glycerate. Reaction R01518 (Athe_1404), as in step 8 of module M00001.
(4) 3-Phospho-D-glycerate <=> 3-Phospho-D-glyceroyl phosphate. Reaction R01512 (Athe_1405), as in step 7 of module M00001.
(5) 3-Phospho-D-glyceroyl phosphate <=> D-Glyceraldehyde 3-phosphate. Reaction R01061 (Athe_1406), as in step 6 of module M00001.
(6) D-Glyceraldehyde 3-phosphate <=> Glycerone phosphate. Reaction R01015 (Athe_1405), as in step 5 of module M00001.
(7) Glycerone phosphate + D-Glyceraldehyde 3-phosphate <=> D-Fructose 1,6-bisphosphate. Reaction R01068 (Athe_0621, Athe_1995, Athe_2390), as in step 4 of module M00001.
(8) D-Fructose 1,6-bisphosphate => D-Fructose 6-phosphate. Reaction R00762. No gene is listed for this step.

## Further reactions
beta-D-Glucose => beta-D-Glucose 6-phosphate. ATP + beta-D-Glucose <=> ADP + beta-D-Glucose 6-phosphate (R01600, EC 2.7.1.2). Catalysed by glucokinase: Athe_0552.
alpha-D-Glucose 6-phosphate <=> beta-D-Glucose 6-phosphate (R02739, EC 5.3.1.9). Catalysed by glucose/mannose-6-phosphate isomerase: Athe_0619.
alpha-D-Glucose 6-phosphate <=> beta-D-Fructose 6-phosphate (R02740, EC 5.3.1.9). Catalysed by glucose/mannose-6-phosphate isomerase: Athe_0619.
D-Fructose 6-phosphate <=> D-Fructose 1,6-bisphosphate. Diphosphate + D-Fructose 6-phosphate <=> Orthophosphate + D-Fructose 1,6-bisphosphate (R00764, EC 2.7.1.90). Catalysed by ATP-dependent phosphofructokinase / diphosphate-dependent phosphofructokinase: Athe_1824.
Pyruvate <=> Phosphoenolpyruvate. ATP + Pyruvate + Orthophosphate <=> AMP + Phosphoenolpyruvate + Diphosphate (R00206, EC 2.7.9.1). Catalysed by pyruvate, orthophosphate dikinase: Athe_1409.
(S)-Lactate <=> Pyruvate. (S)-Lactate + NAD+ <=> Pyruvate + NADH + H+ (R00703, EC 1.1.1.27). Catalysed by L-lactate dehydrogenase: Athe_1918.

## Compounds on the reference map, across all species
Pyruvate; Acetyl-CoA; D-Glucose; Acetate; Oxaloacetate; Thiamin diphosphate; Phosphoenolpyruvate; Acetaldehyde; D-Fructose 6-phosphate; D-Glucose 1-phosphate; Glycerone phosphate; D-Glyceraldehyde 3-phosphate; (S)-Lactate; 3-Phospho-D-glycerate; beta-D-Glucose; 3-Phospho-D-glyceroyl phosphate; alpha-D-Glucose; D-Fructose 1,6-bisphosphate; Ethanol; 2-Phospho-D-glycerate; alpha-D-Glucose 6-phosphate; 2,3-Bisphospho-D-glycerate; beta-D-Glucose 6-phosphate; Salicin; 2-(alpha-Hydroxyethyl)thiamine diphosphate; Arbutin; Arbutin 6-phosphate; Salicin 6-phosphate; Enzyme N6-(lipoyl)lysine; Enzyme N6-(dihydrolipoyl)lysine; [Dihydrolipoyllysine-residue acetyltransferase] S-acetyldihydrolipoyllysine

## Modules complete in this genome
Glycolysis, core module involving three-carbon compounds (M00002)
Glycolysis (Embden-Meyerhof pathway), glucose => pyruvate (M00001)
Pyruvate oxidation, pyruvate => acetyl-CoA (M00307)

## Related pathways
Citrate cycle (TCA cycle); Pentose phosphate pathway; Starch and sucrose metabolism; Pyruvate metabolism; Propanoate metabolism; Carbon fixation by Calvin cycle
